One subsystem of EMBL GEMs Phenylobacterium zucineum HLK1, a genome-scale metabolic model of Phenylobacterium zucineum HLK1: 3 reactions and 3 genes.
The model file names no subsystems; reactions are grouped by the subsystem or pathway that their identifiers have in BiGG, VMH, KEGG or MetaCyc, so a group may be only a fragment of its pathway.

reaction | equation | compartment | EC | gene rule | PMID
Deoxycytidine kinase | ATP + Deoxycytidine => ADP + DCMP + H+ | cytosol | 2.7.1.145, 2.7.1.213, 2.7.1.74 | - | -
Phosphoribosylformylglycinamidine synthase | ATP + N2-Formyl-N1-(5-phospho-D-ribosyl)glycinamide + L-Glutamine + H2O => ADP + 2-(Formamido)-N1-(5-phospho-D-ribosyl)acetamidine + L-Glutamate + 2 H+ + Phosphate | cytosol | 6.3.5.3 | WP_012521570.1 and WP_012521573.1 and WP_012521575.1 | -
Uricase | 2 H2O + O2 + Urate => Allantoin + CO2 + Hydrogen peroxide | cytosol | 1.7.3.3 | - | -

Genes: WP_012521570.1, WP_012521573.1, WP_012521575.1

Subsystem: Nucleotides and nucleic acids